Organism: Petunia inflata
Source: PlantRegMap
Method: promoter scan with the factor's binding motif, no further support

Genes with the motif in their promoter (499):
Peinf101Ctg11302361g00001, Peinf101Ctg12852757g00001, Peinf101Ctg13209160g00001, Peinf101Ctg13768748g00002, Peinf101Ctg13813373g00003, Peinf101Scf00007g05014, Peinf101Scf00013g01001, Peinf101Scf00013g03011, Peinf101Scf00019g19016, Peinf101Scf00032g12021, Peinf101Scf00032g13016, Peinf101Scf00032g17018, Peinf101Scf00038g01011, Peinf101Scf00039g18007, Peinf101Scf00039g18008, Peinf101Scf00039g18009, Peinf101Scf00039g19005, Peinf101Scf00039g26011, Peinf101Scf00041g12008, Peinf101Scf00044g04016, Peinf101Scf00044g16002, Peinf101Scf00049g10030, Peinf101Scf00055g06012, Peinf101Scf00055g06017, Peinf101Scf00061g07049,
Peinf101Scf00066g01001, Peinf101Scf00070g00017, Peinf101Scf00086g00001, Peinf101Scf00094g05016, Peinf101Scf00099g02011, Peinf101Scf00100g01008, Peinf101Scf00101g04021, Peinf101Scf00107g05021, Peinf101Scf00111g00007, Peinf101Scf00120g10005, Peinf101Scf00121g11017, Peinf101Scf00122g03027, Peinf101Scf00125g02025, Peinf101Scf00125g08020, Peinf101Scf00131g06006, Peinf101Scf00142g03008, Peinf101Scf00144g01006, Peinf101Scf00144g01013, Peinf101Scf00146g07024, Peinf101Scf00146g12026, Peinf101Scf00146g15061, Peinf101Scf00149g05039, Peinf101Scf00150g09005, Peinf101Scf00150g10004, Peinf101Scf00152g02017,
Peinf101Scf00162g00007, Peinf101Scf00170g05008, Peinf101Scf00170g05014, Peinf101Scf00174g00001, Peinf101Scf00174g08003, Peinf101Scf00175g01030, Peinf101Scf00175g04022, Peinf101Scf00175g12010, Peinf101Scf00175t00001, Peinf101Scf00179g00011, Peinf101Scf00185t05001, Peinf101Scf00191g08012, Peinf101Scf00191g09002, Peinf101Scf00192g05006, Peinf101Scf00197g29031, Peinf101Scf00205g08010, Peinf101Scf00206g04012, Peinf101Scf00208g02020, Peinf101Scf00221g06018, Peinf101Scf00222g04027, Peinf101Scf00226g20003, Peinf101Scf00229g12020, Peinf101Scf00230g02028, Peinf101Scf00230t05001, Peinf101Scf00232g02028,
Peinf101Scf00232g04011, Peinf101Scf00234g09010, Peinf101Scf00236g12019, Peinf101Scf00236g19002, Peinf101Scf00239g15012, Peinf101Scf00248g03015, Peinf101Scf00264g04030, Peinf101Scf00267g02009, Peinf101Scf00275g02010, Peinf101Scf00276g06014, Peinf101Scf00276g10010, Peinf101Scf00278g04022, Peinf101Scf00281g01013, Peinf101Scf00289g05004, Peinf101Scf00292g12003, Peinf101Scf00292g13001, Peinf101Scf00297g03011, Peinf101Scf00300g14001, Peinf101Scf00301g01013, Peinf101Scf00301g04021, Peinf101Scf00304g03001, Peinf101Scf00306g02009, Peinf101Scf00311g04016, Peinf101Scf00312g00018, Peinf101Scf00318g13012,
Peinf101Scf00321g05015, Peinf101Scf00324g08011, Peinf101Scf00325g00004, Peinf101Scf00330g04004, Peinf101Scf00330g10024, Peinf101Scf00335g07001, Peinf101Scf00335g07007, Peinf101Scf00337g01014, Peinf101Scf00337g03023, Peinf101Scf00339g06023, Peinf101Scf00347g11005, Peinf101Scf00347g12002, Peinf101Scf00357g08022, Peinf101Scf00359g04014, Peinf101Scf00368g02014, Peinf101Scf00370g04005, Peinf101Scf00370g07014, Peinf101Scf00373g19015, Peinf101Scf00382g02010, Peinf101Scf00382g17001, Peinf101Scf00384g09024, Peinf101Scf00384g09028, Peinf101Scf00400g01006, Peinf101Scf00408g08018, Peinf101Scf00415g07008,
Peinf101Scf00415g15021, Peinf101Scf00426g03009, Peinf101Scf00426g05016, Peinf101Scf00427g04019, Peinf101Scf00434g02008, Peinf101Scf00435g10016, Peinf101Scf00437g05014, Peinf101Scf00437g15025, Peinf101Scf00439g04012, Peinf101Scf00439g07009, Peinf101Scf00439g09023, Peinf101Scf00442g06063, Peinf101Scf00442t06001, Peinf101Scf00444g06009, Peinf101Scf00445g16010, Peinf101Scf00456g00011, Peinf101Scf00461g02026, Peinf101Scf00461g03035, Peinf101Scf00476g09005, Peinf101Scf00478g01011, Peinf101Scf00482g01003, Peinf101Scf00482g01034, Peinf101Scf00482g07025, Peinf101Scf00487g16023, Peinf101Scf00488g06015,
Peinf101Scf00500g06037, Peinf101Scf00500g08029, Peinf101Scf00500g12016, Peinf101Scf00500g18005, Peinf101Scf00525g01001, Peinf101Scf00526g04007, Peinf101Scf00536g04001, Peinf101Scf00536g12003, Peinf101Scf00536g14016, Peinf101Scf00540g05024, Peinf101Scf00545g00017, Peinf101Scf00545g04016, Peinf101Scf00545g04019, Peinf101Scf00546g03015, Peinf101Scf00559g04004, Peinf101Scf00562g10015, Peinf101Scf00567g00016, Peinf101Scf00567g01025, Peinf101Scf00569g06026, Peinf101Scf00569g09013, Peinf101Scf00571g02006, Peinf101Scf00575g02016, Peinf101Scf00575g03003, Peinf101Scf00575g04023, Peinf101Scf00578g02014,
Peinf101Scf00578g05031, Peinf101Scf00590g18015, Peinf101Scf00590g31012, Peinf101Scf00594g12006, Peinf101Scf00594g14032, Peinf101Scf00594g22003, Peinf101Scf00600g00018, Peinf101Scf00600g03002, Peinf101Scf00614g01013, Peinf101Scf00614g08015, Peinf101Scf00635g03006, Peinf101Scf00635g04024, Peinf101Scf00650g14025, Peinf101Scf00650g15004, Peinf101Scf00650g18026, Peinf101Scf00653g02004, Peinf101Scf00661g02033, Peinf101Scf00665g06005, Peinf101Scf00665g07031, Peinf101Scf00665g19035, Peinf101Scf00678g04009, Peinf101Scf00680g00013, Peinf101Scf00680g07020, Peinf101Scf00686g02036, Peinf101Scf00688g09001,
Peinf101Scf00706g03010, Peinf101Scf00716g06003, Peinf101Scf00717g00005, Peinf101Scf00723t06001, Peinf101Scf00736g11022, Peinf101Scf00737g12018, Peinf101Scf00743g01009, Peinf101Scf00750g04018, Peinf101Scf00753g14011, Peinf101Scf00753g15009, Peinf101Scf00753g15018, Peinf101Scf00762g01009, Peinf101Scf00762g02006, Peinf101Scf00772g10017, Peinf101Scf00773g00017, Peinf101Scf00782g03042, Peinf101Scf00782g10041, Peinf101Scf00782g11007, Peinf101Scf00789g04023, Peinf101Scf00791g09026, Peinf101Scf00792g02019, Peinf101Scf00792g03012, Peinf101Scf00792g06027, Peinf101Scf00793g04023, Peinf101Scf00797g09009,
Peinf101Scf00809g00018, Peinf101Scf00813g00007, Peinf101Scf00820g00005, Peinf101Scf00822g01018, Peinf101Scf00823g11007, Peinf101Scf00824g00009, Peinf101Scf00829t00002, Peinf101Scf00835g02004, Peinf101Scf00857g07003, Peinf101Scf00868g01003, Peinf101Scf00876g03010, Peinf101Scf00889g00022, Peinf101Scf00889g03035, Peinf101Scf00889g18021, Peinf101Scf00896g05008, Peinf101Scf00902g00020, Peinf101Scf00908g00001, Peinf101Scf00914g04037, Peinf101Scf00918g02018, Peinf101Scf00923g02002, Peinf101Scf00925g18011, Peinf101Scf00928g13003, Peinf101Scf00930g00003, Peinf101Scf00930g00027, Peinf101Scf00930g02014,
Peinf101Scf00932g01003, Peinf101Scf00936g02020, Peinf101Scf00939g02015, Peinf101Scf00946g02008, Peinf101Scf00947g07009, Peinf101Scf00947g07012, Peinf101Scf00954g03003, Peinf101Scf00959g09002, Peinf101Scf00961g06017, Peinf101Scf00962g26065, Peinf101Scf00968g08026, Peinf101Scf00969g00014, Peinf101Scf00969g04023, Peinf101Scf00985g07003, Peinf101Scf00992g01003, Peinf101Scf00992g01015, Peinf101Scf00992g04031, Peinf101Scf00999g03043, Peinf101Scf01008g03023, Peinf101Scf01018g01008, Peinf101Scf01026g03014, Peinf101Scf01035g02024, Peinf101Scf01035g06017, Peinf101Scf01043g06013, Peinf101Scf01044g02050,
Peinf101Scf01044g06066, Peinf101Scf01057g04016, Peinf101Scf01063g03009, Peinf101Scf01063g08004, Peinf101Scf01063g11026, Peinf101Scf01077g13005, Peinf101Scf01081g01010, Peinf101Scf01097g09028, Peinf101Scf01106g00016, Peinf101Scf01115g01007, Peinf101Scf01117g02011, Peinf101Scf01117g10006, Peinf101Scf01119g09018, Peinf101Scf01142g08030, Peinf101Scf01142g10053, Peinf101Scf01154g01012, Peinf101Scf01154g03030, Peinf101Scf01166g06041, Peinf101Scf01166g07020, Peinf101Scf01171g00010, Peinf101Scf01180g03023, Peinf101Scf01192g09055, Peinf101Scf01198g00028, Peinf101Scf01199g04009, Peinf101Scf01200g09019,
Peinf101Scf01201g01016, Peinf101Scf01218g01016, Peinf101Scf01234g02005, Peinf101Scf01234g03001, Peinf101Scf01234g04002, Peinf101Scf01262g04007, Peinf101Scf01262g06018, Peinf101Scf01265g00014, Peinf101Scf01271g01019, Peinf101Scf01271g01031, Peinf101Scf01271g04030, Peinf101Scf01271g05001, Peinf101Scf01271g05023, Peinf101Scf01279g01021, Peinf101Scf01284g00002, Peinf101Scf01307g10021, Peinf101Scf01317g04005, Peinf101Scf01317g07024, Peinf101Scf01317g09016, Peinf101Scf01326g00003, Peinf101Scf01349g06018, Peinf101Scf01353g02047, Peinf101Scf01365g00019, Peinf101Scf01368g06025, Peinf101Scf01383g00009,
Peinf101Scf01385g00006, Peinf101Scf01393g06002, Peinf101Scf01409g00021, Peinf101Scf01415g00014, Peinf101Scf01416g02011, Peinf101Scf01416g04004, Peinf101Scf01416g04014, Peinf101Scf01436g11003, Peinf101Scf01438g02014, Peinf101Scf01442g00016, Peinf101Scf01452g02022, Peinf101Scf01452g11034, Peinf101Scf01452g16030, Peinf101Scf01458g00035, Peinf101Scf01466g00015, Peinf101Scf01475g00015, Peinf101Scf01480g08001, Peinf101Scf01482g01026, Peinf101Scf01502g04018, Peinf101Scf01508g04012, Peinf101Scf01521g01004, Peinf101Scf01528g00009, Peinf101Scf01528g01003, Peinf101Scf01556g00029, Peinf101Scf01556g03033,
Peinf101Scf01556g08042, Peinf101Scf01568g04009, Peinf101Scf01580g06032, Peinf101Scf01605t05001, Peinf101Scf01609g00005, Peinf101Scf01617g01001, Peinf101Scf01632g01018, Peinf101Scf01633g11008, Peinf101Scf01642g02002, Peinf101Scf01724g02029, Peinf101Scf01732g06022, Peinf101Scf01734g03050, Peinf101Scf01738g07016, Peinf101Scf01756g00015, Peinf101Scf01756g01028, Peinf101Scf01760g02038, Peinf101Scf01767g01047, Peinf101Scf01768g00002, Peinf101Scf01776g01002, Peinf101Scf01776g01011, Peinf101Scf01786g00009, Peinf101Scf01786g05025, Peinf101Scf01786t05001, Peinf101Scf01790g01007, Peinf101Scf01793g01003,
Peinf101Scf01817g00025, Peinf101Scf01822g03016, Peinf101Scf01844g04017, Peinf101Scf01858g00012, Peinf101Scf01876g00015, Peinf101Scf01878g01003, Peinf101Scf01886g01007, Peinf101Scf01889g01053, Peinf101Scf01889g04032, Peinf101Scf01889g07049, Peinf101Scf01889g10040, Peinf101Scf01933g02020, Peinf101Scf01945g09023, Peinf101Scf01969g00018, Peinf101Scf01981g00026, Peinf101Scf01982g05016, Peinf101Scf01985g01002, Peinf101Scf02008g01039, Peinf101Scf02008g02036, Peinf101Scf02044g00011, Peinf101Scf02063g00011, Peinf101Scf02089g02022, Peinf101Scf02089g02026, Peinf101Scf02089g02033, Peinf101Scf02142g00020,
Peinf101Scf02168g01007, Peinf101Scf02263g04006, Peinf101Scf02279g03004, Peinf101Scf02312g03024, Peinf101Scf02312g04061, Peinf101Scf02318g09030, Peinf101Scf02318g11055, Peinf101Scf02365g00045, Peinf101Scf02382g01004, Peinf101Scf02382g01006, Peinf101Scf02382g02037, Peinf101Scf02382g05059, Peinf101Scf02382g08035, Peinf101Scf02382g09061, Peinf101Scf02410g00001, Peinf101Scf02480g00010, Peinf101Scf02516g00002, Peinf101Scf02522g00027, Peinf101Scf02564g00005, Peinf101Scf02573g02023, Peinf101Scf02635g01002, Peinf101Scf02635t02001, Peinf101Scf02653g00002, Peinf101Scf02661g00023, Peinf101Scf02677g00016,
Peinf101Scf02687g00034, Peinf101Scf02714g00020, Peinf101Scf02728g00029, Peinf101Scf02767g00010, Peinf101Scf02792g00017, Peinf101Scf02809g01015, Peinf101Scf02876g00023, Peinf101Scf02877g01010, Peinf101Scf02877g01052, Peinf101Scf02920g00033, Peinf101Scf03071g00016, Peinf101Scf03151g00009, Peinf101Scf03171g04037, Peinf101Scf03176g00010, Peinf101Scf03235g00001, Peinf101Scf03299g00005, Peinf101Scf03422g00005, Peinf101Scf03430g00008, Peinf101Scf03555g01009, Peinf101Scf03556g00038, Peinf101Scf03604g00023, Peinf101Scf03649g00002, Peinf101Scf03679g00020, Peinf101Scf03700g00022, Peinf101Scf03794g00019,
Peinf101Scf04006t00001, Peinf101Scf04017g01060, Peinf101Scf04054g00008, Peinf101Scf04120g00007, Peinf101Scf04163g00018, Peinf101Scf04268g00012, Peinf101Scf04269g00003, Peinf101Scf04315g00004, Peinf101Scf04339g00007, Peinf101Scf04355g00013, Peinf101Scf04369g00020, Peinf101Scf04399g01013, Peinf101Scf04519g02026, Peinf101Scf04562g00019, Peinf101Scf04695g00005, Peinf101Scf04736t01001, Peinf101Scf05015g00022, Peinf101Scf05020g00014, Peinf101Scf05059g00016, Peinf101Scf05095g02014, Peinf101Scf05146g00004, Peinf101Scf05146g00009, Peinf101Scf05157g00017, Peinf101Scf05161g00012, Peinf101Scf05205g00009,
Peinf101Scf05207g00013, Peinf101Scf05207g00014, Peinf101Scf05229g00005, Peinf101Scf05251g00015, Peinf101Scf05454g00003, Peinf101Scf05774g00002, Peinf101Scf05944g00004, Peinf101Scf05956g00004, Peinf101Scf06002g00004, Peinf101Scf06611g00010, Peinf101Scf06744g00002, Peinf101Scf07097g00008, Peinf101Scf07153g00013, Peinf101Scf08306g00022, Peinf101Scf08765g00010, Peinf101Scf09809g00002, Peinf101Scf10337g00005, Peinf101Scf11038g00005, Peinf101Scf11384t00001, Peinf101Scf11623g00001, Peinf101Scf13266g00003, Peinf101Scf14024g00006, Peinf101Scf16300g00003, Peinf101Scf17633g00004

Regulon: Peinf101Scf00569g09013 targets
